(R)-mevalonate degradation in Spirochaeta africana DSM 8902

Class: Metabolic intermediate metabolism. Proteins placed by automatic annotation (unreviewed entries).

Sub-pathway: (S)-3-hydroxy-3-methylglutaryl-CoA from (R)-mevalonate
Step 1 of 1: hydroxymethylglutaryl-CoA reductase (EC 1.1.1.88). Genes: Spiaf_0375 (H9UG37)
  (R)-mevalonate + 2 NAD(+) + CoA = (3S)-3-hydroxy-3-methylglutaryl-CoA + 2 NADH + 2 H(+) [RHEA:14833]
